# External stimuli response > light > red/far red light > substrate adaptor module of CUL4-DDB1 ubiquitin ligase complex

Organism: Solanum lycopersicum
Source: MapMan bin assignment (PLAZA 5.0)

External stimuli response > light > red/far red light > substrate adaptor module of CUL4-DDB1 ubiquitin ligase complex > component COP1 (2):
- COP1 (putative E3 ubiquitin-protein ligase COP1)
- LOC101249698 (E3 ubiquitin-protein ligase COP1-like)

External stimuli response > light > red/far red light > substrate adaptor module of CUL4-DDB1 ubiquitin ligase complex > regulator component SPA (2):
- LOC101249027 (protein SUPPRESSOR OF PHYA-105 1-like)
- LOC101263834 (protein SPA1-RELATED 2)

Identifier: 26.1.1.3
Parent bin: External stimuli response > light > red/far red light
Child terms with annotated genes: External stimuli response > light > red/far red light > substrate adaptor module of CUL4-DDB1 ubiquitin ligase complex > component COP1 (2); External stimuli response > light > red/far red light > substrate adaptor module of CUL4-DDB1 ubiquitin ligase complex > regulator component SPA (2)
